Reactions with no subsystem in Blautia luti ERR2221098
Subsystem of AGORA2 Blautia luti ERR2221098, a genome-scale metabolic model of Blautia luti ERR2221098, version 2.01. It holds 6 reactions and 15 genes.

- ADP [cytosol] + 4 H+ [extracellular space] + phosphate [cytosol] → ATP [cytosol] + H2O [cytosol] + 3 H+ [cytosol]. ATP synthase (four protons for one ATP) (EC 3.6.3.14), encoded by unknown gene and (ERR2221098.contigs.RAST.CDS.1002 or ERR2221098.contigs.RAST.CDS.3770) and (ERR2221098.contigs.RAST.CDS.1000 or ERR2221098.contigs.RAST.CDS.3772) and (ERR2221098.contigs.RAST.CDS.999 or ERR2221098.contigs.RAST.CDS.3773) and unknown gene and ERR2221098.contigs.RAST.CDS.3765 and (ERR2221098.contigs.RAST.CDS.3769 or ERR2221098.contigs.RAST.CDS.1003 or ERR2221098.contigs.RAST.CDS.2379) and unknown gene and (ERR2221098.contigs.RAST.CDS.1001 or ERR2221098.contigs.RAST.CDS.3771). MetaNetX MNXR81785.
- 2 H+ [cytosol] + 0.5 O2 [cytosol] + Ubiquinol-8 [cytosol] → H2O [cytosol] + 2 H+ [extracellular space] + Ubiquinone-8 [cytosol]. cytochrome oxidase bd (ubiquinol-8: 2 protons) (EC 1.10.3.14), encoded by unknown genes and ERR2221098.contigs.RAST.CDS.2439. MetaNetX MNXR55178.
- H+ + Menaquinone 8 + NADH → Menaquinol 8 + NAD+ in the cytosol. NADH dehydrogenase (menaquinone-8 & 0 protons) (EC 1.6.5.3), encoded by ERR2221098.contigs.RAST.CDS.1463 or ERR2221098.contigs.RAST.CDS.23. MetaNetX MNXR83428.
- H+ + NADH + Ubiquinone-8 → NAD+ + Ubiquinol-8 in the cytosol. NADH dehydrogenase (ubiquinone-8 ) (EC 1.6.5.3), encoded by ERR2221098.contigs.RAST.CDS.23 or ERR2221098.contigs.RAST.CDS.1463. MetaNetX MNXR83430.
- 2-Demethylmenaquinone 8 + H+ + NADH → 2-Demethylmenaquinol 8 + NAD+ in the cytosol. NADH dehydrogenase (demethylmenaquinone-8 & 0 protons) (EC 1.6.5.3), encoded by ERR2221098.contigs.RAST.CDS.23 or ERR2221098.contigs.RAST.CDS.1463. MetaNetX MNXR26765.
- 0.0030965 10-Formyltetrahydrofolate + 0.0030965 2-Demethylmenaquinone 8 + 0.0030965 5-Methyltetrahydrofolate + 0.0030965 acyl carrier protein + 0.025011 Peptidoglycan polymer (n subunits) + 0.0030965 Adenosylcobalamin + 0.42793 L-alanine + 0.0030965 S-Adenosyl-L-methionine + 0.2467 L-arginine + 0.20083 L-asparagine + 0.20083 L-aspartate + 40.1102 ATP + 0.0030965 calcium(2+) + 0.0030965 Chloride + 0.010648 cardiolipin (tetraoctadecanoyl, n-C18:0) + 0.010648 cardiolipin (14-methyl-hexadecanoyl, anteiso-C17) + 0.010648 cardiolipin (15-methyl-hexadecanoyl, iso-C17) + 0.0030965 CoA + 0.0030965 Co2+ + 0.084104 CTP + 0.0030965 Cu2+ + 0.076147 L-cysteine + 0.01879 dATP + 0.013254 dCTP + 0.013254 dGTP + DNA replication + 0.01879 dTTP + 0.0030965 FAD + 0.0030965 Fe2+ + 0.0030965 Fe3+ + 0.21909 L-glutamine + 0.21909 L-glutamate + 0.50987 Glycine + 0.001806 glycerol teichoic acid (n=45), linked, unsubstituted + 0.001806 glycerol teichoic acid (n=45), linked, D-ala substituted + 0.001806 glycerol teichoic acid (n=45), linked, glucose substituted + 0.0030965 Reduced glutathione + 0.13541 GTP + 35.5403 H2O + 0.079264 L-histidine + 0.2418 L-isoleucine + 0.0030965 potassium + 0.37539 L-leucine + 0.28544 L-lysine + 0.1278 L-methionine + 0.0030965 magnesium + 0.0030965 Mn2+ + 0.0030965 Menaquinone 8 + 0.0030965 NAD+ + 0.0030965 NADP+ + 0.010648 phosphatidylethanolamine (dioctadecanoyl, n-C18:0) + 0.010648 Phosphatidylethanolamine (14-methyl-hexadecanoyl, anteiso-C17) + 0.010648 Phosphatidylethanolamine (15-methyl-hexadecanoyl, iso-C17) + 0.010648 Phosphatidylglycerol (dioctadecanoyl, n-C18:0) + 0.010648 Phosphatidylglycerol (14-methyl-hexadecanoyl, anteiso-C17) + 0.010648 Phosphatidylglycerol (15-methyl-hexadecanoyl, iso-C17) + 0.15452 L-phenylalanine + 0.0030965 Protoheme + 0.18435 L-proline + Protein biosynthesis + 0.0030965 Putrescine + 0.0030965 Pyridoxal 5-phosphate + 0.0030965 Ubiquinone-8 + 0.0030965 Riboflavin + RNA transcription + 0.17946 L-serine + 0.0030965 Siroheme + 0.0030965 sulfate + 0.0030965 Spermidine + 0.001885 minor teichoic acid (acetylgalactosamine glucose phosphate, n=30) + 0.001806 teichuronic acid (GlcA + GalNac, 45 repeating unit) + 0.0030965 5,6,7,8-Tetrahydrofolate + 0.0030965 Thiamine diphosphate + 0.21107 L-threonine + 0.047202 L-tryptophan + 0.12068 L-tyrosine + 0.025011 Undecaprenyl diphosphate + 0.001806 UDP-D-glucuronate + 0.090832 UTP + 0.35223 L-valine + 0.0030965 Zinc → 0.025011 Peptidoglycan polymer (n-1 subunits) + 40 ADP + 0.0030965 apoprotein + Produced biomass + 0.0030965 Cobinamide + 0.0030965 5,6-Dimethylbenzimidazole + 40 H+ + 39.9969 phosphate + 0.48461 Diphosphate in the cytosol. bio1, no gene assigned.